Organism: Phyllostachys edulis
Source: MapMan bin assignment (PLAZA 5.0)

Genes assigned to this bin (2):
- PH02Gene09938
- PH02Gene13918

MapMan bin: RNA processing > pre-mRNA splicing > spliceosome assembly and disassembly > RNA helicase activities > RNA helicase (Prp28)
Identifier: 16.2.7.1.3
Parent bin: RNA processing > pre-mRNA splicing > spliceosome assembly and disassembly > RNA helicase activities
